Heme A biosynthesis in Psychrobacillus psychrotolerans

Class: Porphyrin-containing compound metabolism. Proteins placed by automatic annotation (unreviewed entries).

Sub-pathway: heme A from heme O
Step 1 of 1: heme a synthase (EC 1.17.99.9). Genes: ctaA (SAMN05421670_1362, A0A1I5WNX5)
  Fe(II)-heme o + 2 A + H2O = Fe(II)-heme a + 2 AH2 [RHEA:63388]
